One subsystem of EMBL GEMs Acinetobacter soli GFJ2, a genome-scale metabolic model of Acinetobacter soli GFJ2: 43 reactions and 30 genes.
The model file names no subsystems; reactions are grouped by the subsystem or pathway that their identifiers have in BiGG, VMH, KEGG or MetaCyc, so a group may be only a fragment of its pathway.

- 3-Oxooctadecanoyl-CoA + Coenzyme A <=> Acetyl-CoA + Palmitoyl-CoA (n-C16:0CoA) in the cytosol. Acetyl-CoA acyltransferase (hexadecanoyl-CoA), (r), encoded by WP_004934927.1 or WP_004944028.1 or WP_076031907.1 or WP_076032556.1.
- 2 Acetyl-CoA <=> Acetoacetyl-CoA + Coenzyme A in the cytosol. Acetyl-CoA C-acetyltransferase (EC 2.3.1.9), encoded by WP_004925437.1 or WP_004934927.1 or WP_004944028.1 or WP_076031907.1 or WP_076032556.1 or WP_076033648.1.
- Acetoacetyl-CoA + Coenzyme A => 2 Acetyl-CoA in the cytosol. 3-ketoacyl-CoA thiolase (EC 2.3.1.9), encoded by WP_004944028.1 or WP_076032556.1 or WP_076033652.1.
- Acetyl-CoA + Butanoyl-CoA <=> 3-Oxohexanoyl-CoA + Coenzyme A in the cytosol. Acetyl-CoA C-acyltransferase (butanoyl-CoA) (r) (EC 2.3.1.9), encoded by WP_004934927.1 or WP_004944028.1 or WP_076031907.1 or WP_076032556.1 or WP_076033648.1.
- Acetyl-CoA + Hexanoyl-CoA (n-C6:0CoA) <=> 3-Oxooctanoyl-CoA + Coenzyme A in the cytosol. Acetyl-CoA C-acyltransferase (hexanoyl-CoA) (r) (EC 2.3.1.9), encoded by WP_004934927.1 or WP_004944028.1 or WP_076031907.1 or WP_076032556.1 or WP_076033648.1.
- Acetyl-CoA + Octanoyl-CoA (n-C8:0CoA) <=> 3-Oxodecanoyl-CoA + Coenzyme A in the cytosol. Acetyl-CoA C-acyltransferase (octanoyl-CoA) (r) (EC 2.3.1.9), encoded by WP_004934927.1 or WP_004944028.1 or WP_076031907.1 or WP_076032556.1 or WP_076033648.1.
- Acetyl-CoA + Dodecanoyl-CoA (n-C12:0CoA) <=> 3-Oxotetradecanoyl-CoA + Coenzyme A in the cytosol. Acetyl-CoA C-acyltransferase (dodecanoyl-CoA) (r) (EC 2.3.1.9), encoded by WP_004934927.1 or WP_004944028.1 or WP_076031907.1 or WP_076032556.1.
- Acetyl-CoA + Tetradecanoyl-CoA (n-C14:0CoA) <=> 3-Oxohexadecanoyl-CoA + Coenzyme A in the cytosol. Acetyl-CoA C-acyltransferase (tetradecanoyl-CoA) (r) (EC 2.3.1.9), encoded by WP_004934927.1 or WP_004944028.1 or WP_076031907.1 or WP_076032556.1 or WP_076033648.1.
- Acetyl-CoA + ATP + Bicarbonate => ADP + H+ + Malonyl-CoA + Phosphate in the cytosol. Acetyl-CoA carboxylase (EC 6.4.1.2), encoded by accD [WP_004933131_1] and accB [WP_004937725_1] and KCV09_RS14695 [WP_004940445_1] and WP_076032440.1.
- Acyl carrier protein + Malonyl-CoA <=> Coenzyme A + Malonyl-[acyl-carrier protein] in the cytosol. Malonyl-CoA-ACP transacylase (EC 2.3.1.86), encoded by WP_004935379.1 or (WP_004935379.1 and acpP [WP_004935385_1]).
- Acetyl-ACP + H+ + Malonyl-[acyl-carrier protein] => Acyl carrier protein + Acetoacetyl-ACP + CO2 in the cytosol. Beta-ketoacyl-ACP synthase (EC 2.3.1.86), encoded by KCV09_RS00490 [WP_004935411_1] or KCV09_RS05500 [WP_004938320_1] or WP_076033488.1.
- Acyl carrier protein + Acetyl-CoA <=> Acetyl-ACP + Coenzyme A in the cytosol. Acetyl-CoA ACP transacylase (EC 2.3.1.86), encoded by KCV09_RS00490 [WP_004935411_1] or KCV09_RS05500 [WP_004938320_1] or WP_076033488.1 or (acpP [WP_004935385_1] and KCV09_RS05500 [WP_004938320_1]).
- Acetyl-CoA + H+ + Malonyl-[acyl-carrier protein] => Acetoacetyl-ACP + CO2 + Coenzyme A in the cytosol. Beta-ketoacyl-ACP synthase (2) (EC 2.3.1.180), encoded by KCV09_RS05500 [WP_004938320_1] or WP_076033488.1.
- Dodecanoyl-ACP (n-C12:0ACP) + 2 H+ + Malonyl-[acyl-carrier protein] + Nicotinamide adenine dinucleotide phosphate - reduced => (R)-3-Hydroxytetradecanoyl-[acyl-carrier protein] + Acyl carrier protein + CO2 + Nicotinamide adenine dinucleotide phosphate in the cytosol. 3-hydroxy-myristoyl-ACP synthesis, encoded by (WP_004935382.1 and KCV09_RS00490 [WP_004935411_1]) or (WP_004935382.1 and WP_076033488.1).
- H+ + Malonyl-[acyl-carrier protein] => Acetyl-ACP + CO2 in the cytosol. Malonyl-ACP decarboxylase (EC 4.1.1.87), encoded by KCV09_RS00490 [WP_004935411_1] or KCV09_RS05500 [WP_004938320_1] or WP_076033488.1 or (WP_076032369.1 and WP_076032370.1).
- Flavin adenine dinucleotide oxidized + Palmitoyl-CoA (n-C16:0CoA) <=> Flavin adenine dinucleotide reduced + Trans-Hexadec-2-enoyl-CoA in the cytosol. Acyl-CoA dehydrogenase (hexadecanoyl-CoA) (EC 1.3.99.3), encoded by WP_076032258.1 or WP_076032414.1 or WP_076032420.1 or WP_076032680.1 or WP_076033512.1.
- Hexadecenoyl-CoA (n-C16:1CoA) <=> Trans-Hexadec-2-enoyl-CoA in the cytosol. 3-cis-2-trans-enoyl-CoA isomerase (EC 5.3.3.8), encoded by WP_004948671.1.
- (S)-3-Hydroxyhexadecanoyl-CoA <=> H2O + Trans-Hexadec-2-enoyl-CoA in the cytosol. 3-hydroxyacyl-CoA dehydratase (3-hydroxyhexadecanoyl-CoA) (EC 4.2.1.74), encoded by WP_004948671.1 or WP_076032498.1 or WP_076033029.1 or WP_076033399.1.
- Butanoyl-CoA + Flavin adenine dinucleotide oxidized <=> Crotonoyl-CoA + Flavin adenine dinucleotide reduced in the cytosol. Acyl-CoA dehydrogenase (butanoyl-CoA) (EC 1.3.99.3), encoded by WP_076032258.1 or WP_076032414.1 or WP_076032420.1 or WP_076032680.1 or WP_076033512.1 or WP_076033653.1.
- (S)-3-Hydroxybutanoyl-CoA <=> Crotonoyl-CoA + H2O in the cytosol. 3-hydroxyacyl-CoA dehydratase (3-hydroxybutanoyl-CoA) (EC 4.2.1.55), encoded by WP_004948671.1 or WP_076032498.1 or WP_076033029.1 or WP_076033399.1.
- Flavin adenine dinucleotide oxidized + Hexanoyl-CoA (n-C6:0CoA) <=> Flavin adenine dinucleotide reduced + Trans-Hex-2-enoyl-CoA in the cytosol. Acyl-CoA dehydrogenase (hexanoyl-CoA) (EC 1.3.99.3), encoded by WP_076032258.1 or WP_076032414.1 or WP_076032420.1 or WP_076032680.1 or WP_076033512.1 or WP_076033653.1.
- (S)-3-Hydroxyhexanoyl-CoA <=> H2O + Trans-Hex-2-enoyl-CoA in the cytosol. 3-hydroxyacyl-CoA dehydratase (3-hydroxyhexanoyl-CoA) (EC 4.2.1.74), encoded by WP_004948671.1 or WP_076032498.1 or WP_076033029.1 or WP_076033399.1.
- Flavin adenine dinucleotide oxidized + Octanoyl-CoA (n-C8:0CoA) <=> Flavin adenine dinucleotide reduced + Trans-Oct-2-enoyl-CoA in the cytosol. Acyl-CoA dehydrogenase (octanoyl-CoA) (EC 1.3.99.3), encoded by WP_076032258.1 or WP_076032414.1 or WP_076032420.1 or WP_076032680.1 or WP_076033512.1.
- (S)-3-Hydroxyoctanoyl-CoA <=> H2O + Trans-Oct-2-enoyl-CoA in the cytosol. 3-hydroxyacyl-CoA dehydratase (3-hydroxyoctanoyl-CoA) (EC 4.2.1.74), encoded by WP_004948671.1 or WP_076032498.1 or WP_076033029.1 or WP_076033399.1.
- Dodecanoyl-CoA (n-C12:0CoA) + Flavin adenine dinucleotide oxidized => Trans-Dodec-2-enoyl-CoA + Flavin adenine dinucleotide reduced in the cytosol. Acyl-CoA dehydrogenase (dodecanoyl-CoA) (EC 1.3.99.3), encoded by WP_076032258.1 or WP_076032414.1 or WP_076032420.1 or WP_076032680.1 or WP_076033512.1.
- (S)-3-Hydroxydodecanoyl-CoA <=> Trans-Dodec-2-enoyl-CoA + H2O in the cytosol. 3-hydroxyacyl-CoA dehydratase (3-hydroxydodecanoyl-CoA) (EC 4.2.1.74), encoded by WP_004948671.1 or WP_076032498.1 or WP_076033399.1.
- Flavin adenine dinucleotide oxidized + Tetradecanoyl-CoA (n-C14:0CoA) <=> Flavin adenine dinucleotide reduced + Trans-Tetradec-2-enoyl-CoA in the cytosol. Acyl-CoA dehydrogenase (tetradecanoyl-CoA) (EC 1.3.99.3), encoded by WP_076032258.1 or WP_076032414.1 or WP_076032420.1 or WP_076032680.1 or WP_076033512.1.
- Tetradecenoyl-CoA (n-C14:1CoA) <=> Trans-Tetradec-2-enoyl-CoA in the cytosol. 3-cis-2-trans-enoyl-CoA isomerase (EC 5.3.3.8), encoded by WP_004948671.1.
- (S)-3-Hydroxytetradecanoyl-CoA <=> H2O + Trans-Tetradec-2-enoyl-CoA in the cytosol. 3-hydroxyacyl-CoA dehydratase (3-hydroxytetradecanoyl-CoA) (EC 4.2.1.74), encoded by WP_004948671.1 or WP_076032498.1 or WP_076033029.1 or WP_076033399.1.
- Flavin adenine dinucleotide oxidized + Stearoyl-CoA (n-C18:0CoA) <=> Flavin adenine dinucleotide reduced + Trans-Octadec-2-enoyl-CoA in the cytosol. Acyl-CoA dehydrogenase (octadecanoyl-CoA), encoded by WP_076032258.1 or WP_076032414.1 or WP_076032420.1 or WP_076032680.1 or WP_076033512.1.
- Octadecenoyl-CoA (n-C18:1CoA) <=> Trans-Octadec-2-enoyl-CoA in the cytosol. 3-cis-2-trans-enoyl-CoA isomerase (EC 5.3.3.8), encoded by WP_004948671.1.
- (S)-3-Hydroxyoctadecanoyl-CoA <=> H2O + Trans-Octadec-2-enoyl-CoA in the cytosol. 3-hydroxyacyl-CoA dehydratase (3-hydroxyoctadecanoyl-CoA) (EC 4.2.1.134), encoded by WP_004948671.1.
- (S)-3-Hydroxydecanoyl-CoA <=> Trans-Dec-2-enoyl-CoA + H2O in the cytosol. 3-hydroxyacyl-CoA dehydratase (3-hydroxydecanoyl-CoA) (EC 4.2.1.74), encoded by WP_004948671.1 or WP_076032498.1 or WP_076033029.1 or WP_076033399.1.
- Decanoyl-CoA (n-C10:0CoA) + Flavin adenine dinucleotide oxidized <=> Trans-Dec-2-enoyl-CoA + Flavin adenine dinucleotide reduced in the cytosol. Acyl-CoA dehydrogenase (decanoyl-CoA) (EC 1.3.99.3), encoded by WP_076032258.1 or WP_076032414.1 or WP_076032420.1 or WP_076032680.1 or WP_076033512.1.
- (S)-3-Hydroxybutanoyl-CoA + Nicotinamide adenine dinucleotide => Acetoacetyl-CoA + H+ + Nicotinamide adenine dinucleotide - reduced in the cytosol. 3-hydroxyacyl-CoA dehydrogenase (acetoacetyl-CoA) (EC 1.1.1.35), encoded by WP_076032151.1 or WP_076033399.1.
- (S)-3-Hydroxyhexanoyl-CoA + Nicotinamide adenine dinucleotide => 3-Oxohexanoyl-CoA + H+ + Nicotinamide adenine dinucleotide - reduced in the cytosol. 3-hydroxyacyl-CoA dehydrogenase (3-oxohexanoyl-CoA) (EC 1.1.1.35), encoded by WP_076032151.1 or WP_076033399.1.
- (S)-3-Hydroxyoctanoyl-CoA + Nicotinamide adenine dinucleotide => 3-Oxooctanoyl-CoA + H+ + Nicotinamide adenine dinucleotide - reduced in the cytosol. 3-hydroxyacyl-CoA dehydrogenase (3-oxooctanoyl-CoA) (EC 1.1.1.35), encoded by WP_076032151.1 or WP_076033399.1.
- (S)-3-Hydroxydecanoyl-CoA + Nicotinamide adenine dinucleotide => 3-Oxodecanoyl-CoA + H+ + Nicotinamide adenine dinucleotide - reduced in the cytosol. 3-hydroxyacyl-CoA dehydrogenase (3-oxodecanoyl-CoA) (EC 1.1.1.35), encoded by WP_076032151.1 or WP_076033399.1.
- (S)-3-Hydroxydodecanoyl-CoA + Nicotinamide adenine dinucleotide => 3-Oxododecanoyl-CoA + H+ + Nicotinamide adenine dinucleotide - reduced in the cytosol. 3-hydroxyacyl-CoA dehydrogenase (3-oxododecanoyl-CoA) (EC 1.1.1.35), encoded by WP_076032151.1 or WP_076033399.1.
- 3-Oxododecanoyl-CoA + Coenzyme A => Acetyl-CoA + Decanoyl-CoA (n-C10:0CoA) in the cytosol. Acetyl-CoA C-acyltransferase (decanoyl-CoA) (r) (EC 2.3.1.9), encoded by WP_004934927.1 or WP_004944028.1 or WP_076031907.1 or WP_076032556.1.
- (S)-3-Hydroxytetradecanoyl-CoA + Nicotinamide adenine dinucleotide => 3-Oxotetradecanoyl-CoA + H+ + Nicotinamide adenine dinucleotide - reduced in the cytosol. 3-hydroxyacyl-CoA dehydrogenase (3-oxotetradecanoyl-CoA) (EC 1.1.1.35), encoded by WP_076032151.1 or WP_076033399.1.
- (S)-3-Hydroxyhexadecanoyl-CoA + Nicotinamide adenine dinucleotide => 3-Oxohexadecanoyl-CoA + H+ + Nicotinamide adenine dinucleotide - reduced in the cytosol. 3-hydroxyacyl-CoA dehydrogenase (3-oxohexadecanoyl-CoA) (EC 1.1.1.35), encoded by WP_076032151.1 or WP_076033399.1.
- 3-Oxooctadecanoyl-CoA + H+ + Nicotinamide adenine dinucleotide - reduced <=> (S)-3-Hydroxyoctadecanoyl-CoA + Nicotinamide adenine dinucleotide in the cytosol. 3-hydroxyacyl-CoA dehydrogenase (3-oxooctadecanoyl-CoA), peroxisomal (EC 1.1.1.35), no gene assigned.

Subsystem: Membrane Lipid Metabolism